Pathway: Virion - Hepatitis viruses - Henckelia pumila
KEGG pathway hpum03272
Organism: Henckelia pumila (Eukaryotes > Plants > Eudicots > African violet family)
Genes are placed on KEGG's reference pathway by orthology. The organism may not use every step.
Only part of this genome's gene assignments is listed here.
Class: Genetic Information Processing > Information processing in viruses

Genes
140872530: dipeptidyl-peptidase 4 [K01278; EC 3.4.14.5]
140864696: ESCRT-I complex subunit TSG101 [K12183]
140874858: charged multivesicular body protein 1 [K12197]
